Secondary metabolism > phenolics > flavonoid biosynthesis > polyketide/acetate pathway > acetyl-CoA carboxylase (ACC)
Malus domestica, MapMan bin assignment (PLAZA 5.0)

Identifier: 9.2.2.1.4
Parent bin: Secondary metabolism > phenolics > flavonoid biosynthesis > polyketide/acetate pathway

Genes assigned to this bin (2):
- MD08G1178000
- MD15G1363500
